Lipoprotein biosynthesis (N-acyl transfer) in Faunimonas pinastri

Class: Protein modification. Proteins placed by automatic annotation (unreviewed entries).

Member: apolipoprotein N-acyltransferase (EC 2.3.1.269). Genes: lnt (SAMN05216548_12217, A0A1H9PR42)
  N-terminal S-1,2-diacyl-sn-glyceryl-L-cysteinyl-[lipoprotein] + a glycerophospholipid = N-acyl-S-1,2-diacyl-sn-glyceryl-L-cysteinyl-[lipoprotein] + a 2-acyl-sn-glycero-3-phospholipid + H(+) [RHEA:48228]
